Cell cycle organisation > DNA replication > initiation > GINS DNA replication fork maintenance complex
Aegilops tauschii, MapMan bin assignment (PLAZA 5.0)

Identifier: 13.2.2.5
Parent bin: Cell cycle organisation > DNA replication > initiation
Child terms with annotated genes: Cell cycle organisation > DNA replication > initiation > GINS DNA replication fork maintenance complex > component PSF1 (1); Cell cycle organisation > DNA replication > initiation > GINS DNA replication fork maintenance complex > component PSF2 (1); Cell cycle organisation > DNA replication > initiation > GINS DNA replication fork maintenance complex > component PSF3 (2); Cell cycle organisation > DNA replication > initiation > GINS DNA replication fork maintenance complex > component SLD5 (2)

Cell cycle organisation > DNA replication > initiation > GINS DNA replication fork maintenance complex > component PSF1 (1):
- AET1Gv20674500

Cell cycle organisation > DNA replication > initiation > GINS DNA replication fork maintenance complex > component PSF2 (1):
AET1Gv20922700

Cell cycle organisation > DNA replication > initiation > GINS DNA replication fork maintenance complex > component PSF3 (2):
- AET1Gv20830400
- AET3Gv20742100

Cell cycle organisation > DNA replication > initiation > GINS DNA replication fork maintenance complex > component SLD5 (2):
- AET7Gv20106700
- AET3Gv20906700
